Clusters of the STRING functional association network
Organism: Vigna angularis

Cytidine to uridine editing, and E+ motif: A0A0L9TIL2, A0A0L9TRW2, A0A0L9UL42, A0A0L9V8S0, A0A0L9VNE5
Mixed, incl. Allergen V5/Tpx-1-related, conserved site, and Leucine-rich repeats, typical (most populated) subfamily: A0A0L9T9C1, A0A0L9TCC0, A0A0L9TP93, A0A0L9VC49, A0A0L9VF90, A0A0L9VFQ7
N-terminal protein amino acid acetylation, and Vesicle tethering: A0A0L9T3E8, A0A0L9T425, A0A0L9T7S7, A0A0L9T8L4, A0A0L9TB32, A0A0L9TB63, A0A0L9TR55, A0A0L9TR86, A0A0L9TRJ8, A0A0L9TSM7, A0A0L9TUC5, A0A0L9TW43, A0A0L9TYW4, A0A0L9U202, A0A0L9UE84, A0A0L9UIY5, A0A0L9UPQ4, A0A0L9UPY3, A0A0L9UV05, A0A0L9UVZ7, A0A0L9V478, A0A0L9V578, A0A0L9V8B1, A0A0L9VDA7, A0A0L9VDB0, A0A0L9VIK7, A0A0L9VNQ9
N-terminal protein amino acid acetylation, and Huntingtin-interacting protein K, UBA-like domain: A0A0L9T3E8, A0A0L9T425, A0A0L9T8L4, A0A0L9TB32, A0A0L9TB63, A0A0L9TR86, A0A0L9TRJ8, A0A0L9TSM7, A0A0L9TUC5, A0A0L9TW43, A0A0L9TYW4, A0A0L9U202, A0A0L9UE84, A0A0L9UIY5, A0A0L9UPQ4, A0A0L9UPY3, A0A0L9UV05, A0A0L9V478, A0A0L9V578, A0A0L9V8B1, A0A0L9VDA7, A0A0L9VDB0
N-terminal protein amino acid acetylation, and Huntingtin-interacting protein K, UBA-like domain: A0A0L9T3E8, A0A0L9T425, A0A0L9TB32, A0A0L9TB63, A0A0L9TR86, A0A0L9TSM7, A0A0L9TW43, A0A0L9U202, A0A0L9UIY5, A0A0L9UPQ4, A0A0L9UPY3, A0A0L9UV05, A0A0L9V478, A0A0L9V578, A0A0L9VDA7, A0A0L9VDB0
NatA complex, and N-terminal acetyltransferase A, auxiliary subunit: A0A0L9TSM7, A0A0L9TW43, A0A0L9UPQ4, A0A0L9UV05, A0A0L9V478
N-terminal peptidyl-methionine acetylation: A0A0L9T3E8, A0A0L9T425, A0A0L9TR86, A0A0L9U202, A0A0L9UPY3, A0A0L9V578, A0A0L9VDB0
Mixed, incl. Acetyltransferase (GNAT) domain, and Glucosamine 6-phosphate N-acetyltransferase: A0A0L9T8L4, A0A0L9TUC5, A0A0L9TYW4, A0A0L9UE84, A0A0L9V8B1
WD repeat-containing protein 11, and FAM91 N-terminus: A0A0L9T7S7, A0A0L9TR55, A0A0L9UVZ7, A0A0L9VIK7, A0A0L9VNQ9
Mixed, incl. TRAMP complex, and Regulation of siRNA production: A0A0L9T3U8, A0A0L9T511, A0A0L9TDI9, A0A0L9TWW2, A0A0L9TZZ6, A0A0L9U1P3, A0A0L9U6T8, A0A0L9U8G9, A0A0L9UCM3, A0A0L9UD78, A0A0L9UFC3, A0A0L9ULM3, A0A0L9UP29, A0A0L9UYB5, A0A0L9UYK9, A0A0L9UYT1, A0A0L9VD95, A0A0L9VIJ9, A0A0L9VPI2
TRAMP complex, and Methyl-CpG-binding domain-containing protein 13-like: A0A0L9T3U8, A0A0L9TZZ6, A0A0L9U6T8, A0A0L9U8G9, A0A0L9UCM3, A0A0L9UD78, A0A0L9UFC3, A0A0L9VD95, A0A0L9VIJ9, A0A0L9VPI2
Regulation of siRNA production, and Protein TRM32-like: A0A0L9TDI9, A0A0L9TWW2, A0A0L9UYB5, A0A0L9UYK9, A0A0L9UYT1
Mixed, incl. Zinc finger protein 830-like, and Proline-rich protein PRCC: A0A0L9T5B1, A0A0L9T5Y2, A0A0L9TEH9, A0A0L9TLU7, A0A0L9UWX2, A0A0L9VFL6, A0A0L9VPY5
Mostly uncharacterized, incl. Ubiquitin-associated protein 1, and Transmembrane Fragile-X-F protein: A0A0L9T4E3, A0A0L9T5A9, A0A0L9T6K0, A0A0L9T783, A0A0L9T7F3, A0A0L9T8D1, A0A0L9TA71, A0A0L9TAM2, A0A0L9TAZ7, A0A0L9TCQ4, A0A0L9TDI7, A0A0L9TJ55, A0A0L9TJ57, A0A0L9TMP9, A0A0L9TNW2, A0A0L9TRQ1, A0A0L9TRS2, A0A0L9TSY6, A0A0L9TUX1, A0A0L9TWW6, A0A0L9TYB9, A0A0L9TYU5, A0A0L9U043, A0A0L9U3V6, A0A0L9U3Z1, A0A0L9U654, A0A0L9U6L2, A0A0L9U777, A0A0L9U8V5, A0A0L9UA63, A0A0L9UCW9, A0A0L9UDE1, A0A0L9UEK3, A0A0L9UET8, A0A0L9UFL4, A0A0L9UK42, A0A0L9ULV5, A0A0L9UPW8, A0A0L9URS2, A0A0L9UUZ4, A0A0L9V050, A0A0L9V065, A0A0L9V2V7, A0A0L9V7J5, A0A0L9V855, A0A0L9V9R4, A0A0L9VEY6, A0A0L9VFI9, A0A0L9VFS6, A0A0L9VGT3, A0A0L9VIV1, A0A0L9VJ84, A0A0L9VJL2, A0A0L9VPA3, A0A0L9VPV0
Mostly uncharacterized, incl. Transmembrane Fragile-X-F protein , and Epoxide hydrolase-like: A0A0L9T4E3, A0A0L9T6K0, A0A0L9T8D1, A0A0L9TA71, A0A0L9TAZ7, A0A0L9TCQ4, A0A0L9TJ55, A0A0L9TNW2, A0A0L9TRQ1, A0A0L9TRS2, A0A0L9TUX1, A0A0L9TYU5, A0A0L9U3Z1, A0A0L9U777, A0A0L9U8V5, A0A0L9UA63, A0A0L9UEK3, A0A0L9UFL4, A0A0L9UK42, A0A0L9UPW8, A0A0L9URS2, A0A0L9UUZ4, A0A0L9V065, A0A0L9V2V7, A0A0L9VEY6, A0A0L9VFI9, A0A0L9VFS6, A0A0L9VJ84
Mostly uncharacterized, incl. Transmembrane Fragile-X-F protein , and Phospholipase_D-nuclease N-terminal: A0A0L9T4E3, A0A0L9T6K0, A0A0L9T8D1, A0A0L9TAZ7, A0A0L9TCQ4, A0A0L9TJ55, A0A0L9TNW2, A0A0L9TRQ1, A0A0L9TRS2, A0A0L9TYU5, A0A0L9U3Z1, A0A0L9U777, A0A0L9U8V5, A0A0L9UFL4, A0A0L9UK42, A0A0L9URS2, A0A0L9UUZ4, A0A0L9V065, A0A0L9V2V7, A0A0L9VEY6, A0A0L9VFI9, A0A0L9VFS6, A0A0L9VJ84
Mostly uncharacterized, incl. Transmembrane Fragile-X-F protein , and tRNA (adenine) methyltransferase activity: A0A0L9T4E3, A0A0L9T6K0, A0A0L9T8D1, A0A0L9TAZ7, A0A0L9TCQ4, A0A0L9TNW2, A0A0L9TRQ1, A0A0L9TRS2, A0A0L9TYU5, A0A0L9U3Z1, A0A0L9U777, A0A0L9U8V5, A0A0L9UFL4, A0A0L9UK42, A0A0L9V065, A0A0L9V2V7, A0A0L9VFI9, A0A0L9VJ84
Mixed, incl. Transmembrane Fragile-X-F protein , and Thioredoxin-like ferredoxin: A0A0L9T4E3, A0A0L9T6K0, A0A0L9T8D1, A0A0L9TAZ7, A0A0L9TNW2, A0A0L9TRQ1, A0A0L9TYU5, A0A0L9U777, A0A0L9U8V5, A0A0L9UFL4, A0A0L9UK42, A0A0L9VFI9, A0A0L9VJ84
Mixed, incl. Transmembrane Fragile-X-F protein , and Thioredoxin-like ferredoxin: A0A0L9T8D1, A0A0L9TYU5, A0A0L9U777, A0A0L9UK42, A0A0L9VFI9
Mixed, incl. tRNA (adenine) methyltransferase activity, and 3-5 exonuclease: A0A0L9TCQ4, A0A0L9TRS2, A0A0L9U3Z1, A0A0L9V065, A0A0L9V2V7
Mostly uncharacterized, incl. Ubiquitin-associated protein 1, and Protein of unknown function (DUF3522): A0A0L9T5A9, A0A0L9T783, A0A0L9T7F3, A0A0L9TAM2, A0A0L9TDI7, A0A0L9TJ57, A0A0L9TMP9, A0A0L9TSY6, A0A0L9TWW6, A0A0L9TYB9, A0A0L9U043, A0A0L9U3V6, A0A0L9U654, A0A0L9U6L2, A0A0L9UCW9, A0A0L9UDE1, A0A0L9UET8, A0A0L9ULV5, A0A0L9V050, A0A0L9V7J5, A0A0L9V855, A0A0L9V9R4, A0A0L9VGT3, A0A0L9VIV1, A0A0L9VJL2, A0A0L9VPA3, A0A0L9VPV0
Mixed, incl. Protein autoprocessing, and Response to UV-A: A0A0L9T5A9, A0A0L9T7F3, A0A0L9TJ57, A0A0L9TMP9, A0A0L9TWW6, A0A0L9U043, A0A0L9U654, A0A0L9U6L2, A0A0L9ULV5, A0A0L9V7J5, A0A0L9VJL2, A0A0L9VPA3, A0A0L9VPV0
Mixed, incl. Response to UV-A, and Src homology 2 domains: A0A0L9T7F3, A0A0L9TJ57, A0A0L9ULV5, A0A0L9VPA3, A0A0L9VPV0
Mixed, incl. Guanine nucleotide-binding protein subunit gamma 1/2, and Protein autoprocessing: A0A0L9TMP9, A0A0L9TWW6, A0A0L9U654, A0A0L9U6L2, A0A0L9VJL2
Mixed, incl. Ubiquitin-associated protein 1, and Protein of unknown function (DUF3522): A0A0L9T783, A0A0L9TDI7, A0A0L9TSY6, A0A0L9TYB9, A0A0L9U3V6, A0A0L9UCW9, A0A0L9UDE1, A0A0L9UET8, A0A0L9V050, A0A0L9V855, A0A0L9V9R4, A0A0L9VIV1
Ubiquitin-associated protein 1, and Protein of unknown function (DUF3522): A0A0L9T783, A0A0L9TDI7, A0A0L9U3V6, A0A0L9UET8, A0A0L9V050, A0A0L9V855
Uncharacterized: A0A0L9TYB9, A0A0L9UCW9, A0A0L9UDE1, A0A0L9V9R4, A0A0L9VIV1
Mixed, incl. Sin3 complex, and Kinesin motor domain, conserved site: A0A0L9T5X8, A0A0L9T9X2, A0A0L9TU13, A0A0L9TWU3, A0A0L9TYZ6, A0A0L9U2N1, A0A0L9U7Q3, A0A0L9U7V7, A0A0L9U8H2, A0A0L9UEJ9, A0A0L9V266, A0A0L9V656, A0A0L9V783, A0A0L9V7E8, A0A0L9V7Q0, A0A0L9VD13, A0A0L9VGM8, A0A0L9VHY9, A0A0L9VLR9
Mostly uncharacterized, incl. PXA domain, and Microtubule-associated kinase-like protein RUNKEL: A0A0L9T5X8, A0A0L9T9X2, A0A0L9TU13, A0A0L9TWU3, A0A0L9U2N1, A0A0L9U7Q3, A0A0L9U7V7, A0A0L9U8H2, A0A0L9UEJ9, A0A0L9V656, A0A0L9V7Q0, A0A0L9VGM8
Mixed, incl. PXA domain, and Guanyl-nucleotide exchange factor complex: A0A0L9T9X2, A0A0L9U2N1, A0A0L9U7Q3, A0A0L9U8H2, A0A0L9V656
Mixed, incl. CD2 antigen cytoplasmic tail-binding protein 2/Lin1, and AKAP7 25 RNA ligase-like domain: A0A0L9T4W3, A0A0L9T7F6, A0A0L9TS00, A0A0L9U257, A0A0L9U313, A0A0L9UBU8, A0A0L9UCG0, A0A0L9UCI1, A0A0L9UEN6, A0A0L9UI42, A0A0L9UJG0, A0A0L9UNP5, A0A0L9UPK4, A0A0L9UPQ2, A0A0L9UVZ9, A0A0L9UZZ9, A0A0L9V7X6, A0A0L9VG70, A0A0L9VN72, A0A0L9VQ98, A0A0L9VQW0
Sin3 complex, and Nucleoplasmin-like domain: A0A0L9TYZ6, A0A0L9V266, A0A0L9V7E8, A0A0L9VD13, A0A0L9VHY9
Mixed, incl. AKAP7 25 RNA ligase-like domain, and Sulfide oxidation to sulfate: A0A0L9TS00, A0A0L9UBU8, A0A0L9UCG0, A0A0L9UCI1, A0A0L9UI42, A0A0L9UNP5, A0A0L9UPK4, A0A0L9UPQ2, A0A0L9UZZ9, A0A0L9V7X6
Mixed, incl. Phospholipase_D-nuclease N-terminal, and Methylthioadenosine nucleosidase activity: A0A0L9TQW3, A0A0L9UAZ5, A0A0L9UH91, A0A0L9UM94, A0A0L9UPU7, A0A0L9USD0, A0A0L9V301, A0A0L9V5U6, A0A0L9VE14, A0A0L9VSB7
Methylthioadenosine nucleosidase activity, and PLATZ transcription factor: A0A0L9TQW3, A0A0L9UAZ5, A0A0L9UH91, A0A0L9UM94, A0A0L9V5U6
AKAP7 25 RNA ligase-like domain, and Detoxification of arsenic-containing substance: A0A0L9UCI1, A0A0L9UPK4, A0A0L9UPQ2, A0A0L9UZZ9, A0A0L9V7X6
Mixed, incl. Mitochondrial fission ELM1, and Programmed cell death protein 2, C-terminal: A0A0L9TK26, A0A0L9TQZ1, A0A0L9UAH7, A0A0L9UDN1, A0A0L9UGP5, A0A0L9V796
Mixed, incl. Lumenal side of membrane, and U1 zinc finger: A0A0L9TBL5, A0A0L9TD72, A0A0L9TFM8, A0A0L9TGF8, A0A0L9TMP6, A0A0L9TSI1, A0A0L9TZ38, A0A0L9U1H1, A0A0L9U3X3, A0A0L9UPM5, A0A0L9UTN9
Lumenal side of membrane, and peptidyl-L-cysteine S-palmitoylation: A0A0L9TBL5, A0A0L9TFM8, A0A0L9TSI1, A0A0L9U3X3, A0A0L9UPM5, A0A0L9UTN9
CCAAT-binding factor complex, and Histone-like transcription factor (CBF/NF-Y) and archaeal histone: A0A0L9T9F8, A0A0L9TA00, A0A0L9TBC0, A0A0L9TD23, A0A0L9TDR6, A0A0L9TJC3, A0A0L9TJH2, A0A0L9TKW7, A0A0L9TSQ6, A0A0L9TT48, A0A0L9TTH4, A0A0L9TTQ1, A0A0L9TTU5, A0A0L9TUX0, A0A0L9TV31, A0A0L9TV81, A0A0L9TWP1, A0A0L9U6M2, A0A0L9U847, A0A0L9U937, A0A0L9UD30, A0A0L9UJI4, A0A0L9UU71, A0A0L9UV46, A0A0L9UY39, A0A0L9V2V8, A0A0L9VBC0, A0A0L9VBV6, A0A0L9VCA8, A0A0L9VD57, A0A0L9VEI5, A0A0L9VEI6, A0A0L9VEI7, A0A0L9VIY1, A0A0L9VJ03, A0A0L9VJY4
